Chorismate biosynthesis in Methanoregula formicica SMSP

Class: Metabolic intermediate biosynthesis. Proteins placed by automatic annotation (unreviewed entries).

Sub-pathway: chorismate from D-erythrose 4-phosphate and phosphoenolpyruvate
Step 3 of 7: 3-dehydroquinate dehydratase (EC 4.2.1.10). Genes: aroD (Metfor_1603, L0HH44)
  3-dehydroquinate = 3-dehydroshikimate + H2O [RHEA:21096]
Step 4 of 7: shikimate dehydrogenase (NADP(+)) (EC 1.1.1.25). Genes: aroE (Metfor_1595, L0HF30)
  shikimate + NADP(+) = 3-dehydroshikimate + NADPH + H(+) [RHEA:17737]
Step 6 of 7: 3-phosphoshikimate 1-carboxyvinyltransferase (EC 2.5.1.19). Genes: aroA (Metfor_1594, L0HHS0)
  3-phosphoshikimate + phosphoenolpyruvate = 5-O-(1-carboxyvinyl)-3-phosphoshikimate + phosphate [RHEA:21256]
Step 7 of 7: chorismate synthase (EC 4.2.3.5). Genes: aroC (Metfor_1596, L0HFR0)
  5-O-(1-carboxyvinyl)-3-phosphoshikimate = chorismate + phosphate [RHEA:21020]
